# LOC_Os01g74020 targets

Organism: Oryza sativa Japonica Group
Source: PlantRegMap
Method: promoter motif matches that lie in conserved elements or pass the FunTFBS conservation filter

Targets with a functional binding site (FunTFBS) (9):
LOC_Os01g42150, LOC_Os04g22860, LOC_Os05g41990, LOC_Os06g12220, LOC_Os08g36530, LOC_Os10g35740, LOC_Os11g38610, LOC_Os12g42044, LOC_Os12g42060

Targets with a motif in a conserved element (35):
LOC_Os09g19490, LOC_Os07g07230, LOC_Os05g47690, LOC_Os04g11956, LOC_Os12g08750, LOC_Os02g04180, LOC_Os04g48930, LOC_Os05g28980, LOC_Os02g01760, LOC_Os01g04270, LOC_Os10g21940, LOC_Os09g38470, LOC_Os03g56800, LOC_Os02g12450, LOC_Os09g39060, LOC_Os05g23320, LOC_Os02g30714, LOC_Os09g25945, LOC_Os04g50820, LOC_Os06g34350, LOC_Os01g49320, LOC_Os10g14160, LOC_Os06g09850, LOC_Os01g17396, LOC_Os01g55710,
LOC_Os04g56500, LOC_Os12g37360, LOC_Os03g03860, LOC_Os06g10690, LOC_Os03g18960, LOC_Os05g37050, LOC_Os12g43340, LOC_Os01g74020, LOC_Os09g25950, LOC_Os08g14350

Family: G2-like
